Polypeptide chain elongation in Streptomyces mimosae

Class: Protein biosynthesis. Proteins placed by automatic annotation (unreviewed entries).

Other members. Genes: efp (FH607_021480, A0A5N6A1S4)
